Amelx
Organism: Rattus norvegicus (translated from human by orthology)
Modification: phosphorylation
Evidence: text mining, prediction, high-throughput screens or automatic expansion of pathway diagrams; not curated as such by hand; the effect may be indirect
Protein name: Amelogenin, X isoform

Proteins and sites reported downstream:
1. Ntrk2: Tyr705 [REACH; PMID 30991078]